Organism: Pisum sativum
Source: MapMan bin assignment (PLAZA 5.0)

Genes assigned to this bin (1):
- Psat4g001240

MapMan bin: Solute transport > porins > outer membrane porin (OEP37)
Identifier: 24.4.5
Parent bin: Solute transport > porins
